Transport, periplasmatic in Serratia marcescens subsp marcescens Db11 (part 2 of 2)
Subsystem of AGORA2 Serratia marcescens subsp marcescens Db11, a genome-scale metabolic model of Serratia marcescens subsp marcescens Db11, version 2.01. It holds 426 reactions.

- Glycerol 3-phosphate [extracellular space] <=> Glycerol 3-phosphate [periplasm]. Glycerol 3-phosphate diffusion extracellular to periplasm, no gene assigned.
- ATP [cytosol] + Glycerol 3-phosphate [periplasm] + H2O [cytosol] => ADP [cytosol] + Glycerol 3-phosphate [cytosol] + H+ [cytosol] + phosphate [cytosol]. sn-Glycerol 3-phosphate transport via ABC system, periplasmatic (EC 3.6.3.20), no gene assigned.
- Glycerol 3-phosphate [periplasm] + H+ [periplasm] <=> Glycerol 3-phosphate [cytosol] + H+ [cytosol]. glycerol-3-phosphate transport in via proton symport, periplasmatic, no gene assigned.
- Gly-Cys [extracellular space] <=> Gly-Cys [periplasm]. Gly-Cys diffusion extracellular to periplasm, no gene assigned.
- ATP [cytosol] + Gly-Cys [periplasm] + H2O [cytosol] => ADP [cytosol] + Gly-Cys [cytosol] + H+ [cytosol] + phosphate [cytosol]. Gly-Cys ABC transporter, periplasmatic, no gene assigned.
- Glycerol [extracellular space] <=> Glycerol [periplasm]. Glycerol diffusion extracellular to periplasm, no gene assigned.
- Glycerol [cytosol] <=> Glycerol [periplasm]. Glycerol Transport via Channel, periplasmatic, no gene assigned.
- Glycyl-L-glutamine [extracellular space] <=> Glycyl-L-glutamine [periplasm]. Glycyl-L-glutamine diffusion extracellular to periplasm, no gene assigned.
- ATP [cytosol] + Glycyl-L-glutamine [periplasm] + H2O [cytosol] => ADP [cytosol] + Glycyl-L-glutamine [cytosol] + H+ [cytosol] + phosphate [cytosol]. Glycyl-L-glutamine transport via ABC system, periplasmatic, no gene assigned.
- Glycyl-L-glutamate [extracellular space] <=> Glycyl-L-glutamate [periplasm]. Glycyl-L-glutamate diffusion extracellular to periplasm, no gene assigned.
- ATP [cytosol] + Glycyl-L-glutamate [periplasm] + H2O [cytosol] => ADP [cytosol] + Glycyl-L-glutamate [cytosol] + H+ [cytosol] + phosphate [cytosol]. Glycyl-L-glutamate transport via ABC system, periplasmatic, no gene assigned.
- Glycylleucine [extracellular space] <=> Glycylleucine [periplasm]. Glycylleucine diffusion extracellular to periplasm, no gene assigned.
- Glycylleucine [periplasm] + H+ [periplasm] => Glycylleucine [cytosol] + H+ [cytosol]. Transport of Glycylleucine by the Apical Pept1 Amino Acid Transporters, periplasmatic, no gene assigned.
- Glycyl-L-methionine [extracellular space] <=> Glycyl-L-methionine [periplasm]. Glycyl-L-methionine diffusion extracellular to periplasm, no gene assigned.
- ATP [cytosol] + Glycyl-L-methionine [periplasm] + H2O [cytosol] => ADP [cytosol] + Glycyl-L-methionine [cytosol] + H+ [cytosol] + phosphate [cytosol]. Glycyl-L-methionine transport via ABC system, periplasmatic, no gene assigned.
- Glycylphenylalanine [extracellular space] <=> Glycylphenylalanine [periplasm]. Glycylphenylalanine diffusion extracellular to periplasm, no gene assigned.
- ATP [cytosol] + Glycylphenylalanine [periplasm] + H2O [cytosol] => ADP [cytosol] + Glycylphenylalanine [cytosol] + H+ [cytosol] + phosphate [cytosol]. Glycyl-L-phenylalanine transport via ABC system, periplasmatic, no gene assigned.
- Glycylproline [extracellular space] <=> Glycylproline [periplasm]. Glycylproline diffusion extracellular to periplasm, no gene assigned.
- ATP [cytosol] + Glycylproline [periplasm] + H2O [cytosol] => ADP [cytosol] + Glycylproline [cytosol] + H+ [cytosol] + phosphate [cytosol]. Glycyl-L-proline transport via ABC system, periplasmatic, no gene assigned.
- Glycyl-L-tyrosine [extracellular space] <=> Glycyl-L-tyrosine [periplasm]. Glycyl-L-tyrosine diffusion extracellular to periplasm, no gene assigned.
- ATP [cytosol] + Glycyl-L-tyrosine [periplasm] + H2O [cytosol] => ADP [cytosol] + Glycyl-L-tyrosine [cytosol] + H+ [cytosol] + phosphate [cytosol]. Glycyl-L-tyrosine transport via ABC system, periplasmatic, no gene assigned.
- Glycine [extracellular space] <=> Glycine [periplasm]. Glycine diffusion extracellular to periplasm, no gene assigned.
- Glycine [periplasm] + H+ [periplasm] <=> Glycine [cytosol] + H+ [cytosol]. Glycine Reversible Transport via Proton Symport, periplasmatic, no gene assigned.
- Guanine [extracellular space] <=> Guanine [periplasm]. Guanine diffusion extracellular to periplasm, no gene assigned.
- Guanine [periplasm] + H+ [periplasm] => Guanine [cytosol] + H+ [cytosol]. guanine transport in via proton symport, periplasmatic, no gene assigned.
- H2O [extracellular space] <=> H2O [periplasm]. Water diffusion extracellular to periplasm, no gene assigned.
- H2O [periplasm] <=> H2O [cytosol]. H2O Transport via Diffusion, periplasmatic, no gene assigned.
- Hexadecanoate (n-C16:0) [extracellular space] <=> Hexadecanoate (n-C16:0) [periplasm]. Hexadecanoate (n-C16:0) diffusion extracellular to periplasm, no gene assigned.
- H+ [periplasm] + Hexadecanoate (n-C16:0) [periplasm] => H+ [cytosol] + Hexadecanoate (n-C16:0) [cytosol]. Hexadecanoate transport via proton symport, periplasmatic, no gene assigned.
- hexanesulfonate [extracellular space] <=> hexanesulfonate [periplasm]. hexanesulfonate diffusion extracellular to periplasm, no gene assigned.
- ATP [cytosol] + H2O [cytosol] + hexanesulfonate [periplasm] => ADP [cytosol] + H+ [cytosol] + hexanesulfonate [cytosol] + phosphate [cytosol]. hexanesulfonate transport via ABC system, periplasmatic, no gene assigned.
- ATP [cytosol] + H2O [cytosol] + Hg2+ [cytosol] => ADP [cytosol] + H+ [cytosol] + Hg2+ [periplasm] + phosphate [cytosol]. Mercury (Hg+2) ABC transporter, periplasmatic, no gene assigned.
- Hg2+ [extracellular space] <=> Hg2+ [periplasm]. Hg2+ diffusion extracellular to periplasm, no gene assigned.
- L-histidine [extracellular space] <=> L-histidine [periplasm]. L-histidine diffusion extracellular to periplasm, no gene assigned.
- ATP [cytosol] + H2O [cytosol] + L-histidine [periplasm] => ADP [cytosol] + H+ [cytosol] + L-histidine [cytosol] + phosphate [cytosol]. L-histidine transport via ABC system, periplasmatic (EC 3.6.3.21), no gene assigned.
- H+ [periplasm] + L-histidine [periplasm] <=> H+ [cytosol] + L-histidine [cytosol]. L-histidine reversible transport via proton symport, periplasmatic, no gene assigned.
- Hypoxanthine [extracellular space] <=> Hypoxanthine [periplasm]. Hypoxanthine diffusion extracellular to periplasm, no gene assigned.
- Hypoxanthine [periplasm] => Hypoxanthine [cytosol]. Hypoxanthine transport irreversible, periplasmatic, no gene assigned.
- H+ [extracellular space] <=> H+ [periplasm]. proton diffusion extracellular to periplasm, no gene assigned.
- L-isoleucine [extracellular space] <=> L-isoleucine [periplasm]. L-isoleucine diffusion extracellular to periplasm, no gene assigned.
- ATP [cytosol] + H2O [cytosol] + L-isoleucine [periplasm] => ADP [cytosol] + H+ [cytosol] + L-isoleucine [cytosol] + phosphate [cytosol]. L-isoleucine transport via ABC system, periplasmatic, no gene assigned.
- H+ [periplasm] + L-isoleucine [periplasm] <=> H+ [cytosol] + L-isoleucine [cytosol]. L-isoleucine reversible transport via proton symport, periplasmatic, no gene assigned.
- Indole [extracellular space] <=> Indole [periplasm]. Indole diffusion extracellular to periplasm, no gene assigned.
- H+ [periplasm] + Indole [periplasm] <=> H+ [cytosol] + Indole [cytosol]. Indole transport via proton symport, reversible, periplasmatic, no gene assigned.
- myo-inositol [extracellular space] <=> myo-inositol [periplasm]. myo-inositol diffusion extracellular to periplasm, no gene assigned.
- H+ [periplasm] + myo-inositol [periplasm] <=> H+ [cytosol] + myo-inositol [cytosol]. Transport of Inositol via Proton Symport, periplasmatic, no gene assigned.
- Inosine [extracellular space] <=> Inosine [periplasm]. Inosine diffusion extracellular to periplasm, no gene assigned.
- H+ [periplasm] + Inosine [periplasm] <=> H+ [cytosol] + Inosine [cytosol]. Inosine Transport in via Proton Symport, Reversible, periplasmatic, no gene assigned.
- Isethionic acid [extracellular space] <=> Isethionic acid [periplasm]. Isethionic acid diffusion extracellular to periplasm, no gene assigned.
- ATP [cytosol] + H2O [cytosol] + Isethionic acid [periplasm] => ADP [cytosol] + H+ [cytosol] + Isethionic acid [cytosol] + phosphate [cytosol]. isethionate transport via ABC system, periplasmatic, no gene assigned.
- Lactulose [extracellular space] <=> Lactulose [periplasm]. Lactulose diffusion extracellular to periplasm, no gene assigned.
- D-lactate [extracellular space] <=> D-lactate [periplasm]. D-lactate diffusion extracellular to periplasm, no gene assigned.
- H+ [periplasm] + D-lactate [periplasm] <=> H+ [cytosol] + D-lactate [cytosol]. D-Lactate Transport via Proton Symport, periplasmatic, no gene assigned.
- H+ [cytosol] + D-lactate [periplasm] + L-malate [cytosol] + Sodium [periplasm] <=> H+ [periplasm] + D-lactate [cytosol] + L-malate [periplasm] + Sodium [cytosol]. Na+ lactate / malate H+ antiporter, periplasmatic, no gene assigned.
- 2 H+ [periplasm] + L-lactate [cytosol] + L-malate [periplasm] + Sodium [cytosol] <=> 2 H+ [cytosol] + L-lactate [periplasm] + L-malate [cytosol] + Sodium [periplasm]. malate-H+/na1[c]-lactate antiporter, periplasmatic, no gene assigned.
- L-lactate [extracellular space] <=> L-lactate [periplasm]. L-lactate diffusion extracellular to periplasm, no gene assigned.
- H+ [periplasm] + L-lactate [periplasm] => H+ [cytosol] + L-lactate [cytosol]. L-lactate reversible transport via proton symport irreversible, periplasmatic, no gene assigned.
- L-lactate [periplasm] <=> L-lactate [cytosol]. L-lactate reversible transport reversible, periplasmatic, no gene assigned.
- L-malate [periplasm] + Sodium [periplasm] <=> L-malate [cytosol] + Sodium [cytosol]. na1[c]/malate symporter, periplasmatic, no gene assigned.
- L-malate [extracellular space] <=> L-malate [periplasm]. (S)-malate(2-) diffusion extracellular to periplasm, no gene assigned.
- H+ [periplasm] + L-malate [periplasm] => H+ [cytosol] + L-malate [cytosol]. L malate transport in via proton symport, periplasmatic, no gene assigned.
- L-cysteate(1-) [extracellular space] <=> L-cysteate(1-) [periplasm]. L-cysteate(1-) diffusion extracellular to periplasm, no gene assigned.
- L-cysteate(1-) [periplasm] + ATP [cytosol] + H2O [cytosol] => L-cysteate(1-) [cytosol] + ADP [cytosol] + H+ [cytosol] + phosphate [cytosol]. L-cysteate transport via ABC system, periplasmatic, no gene assigned.
- L-leucine [extracellular space] <=> L-leucine [periplasm]. L-leucine diffusion extracellular to periplasm, no gene assigned.
- ATP [cytosol] + H2O [cytosol] + L-leucine [periplasm] => ADP [cytosol] + H+ [cytosol] + L-leucine [cytosol] + phosphate [cytosol]. L-leucine transport via ABC system, periplasmatic, no gene assigned.
- H+ [periplasm] + L-leucine [periplasm] <=> H+ [cytosol] + L-leucine [cytosol]. L-leucine reversible transport via proton symport, periplasmatic, no gene assigned.
- L-Lyxose [extracellular space] <=> L-Lyxose [periplasm]. L-Lyxose diffusion extracellular to periplasm, no gene assigned.
- ATP [cytosol] + H2O [cytosol] + L-Lyxose [periplasm] => ADP [cytosol] + H+ [cytosol] + L-Lyxose [cytosol] + phosphate [cytosol]. L-lyxose transport via ABC system, periplasmatic, no gene assigned.
- Maltohexaose [extracellular space] <=> Maltohexaose [periplasm]. Maltohexaose diffusion extracellular to periplasm, no gene assigned.
- ATP [cytosol] + H2O [cytosol] + Maltohexaose [periplasm] => ADP [cytosol] + H+ [cytosol] + Maltohexaose [cytosol] + phosphate [cytosol]. maltohexaose transport via ABC system, periplasmatic, no gene assigned.
- maltotriose [extracellular space] <=> maltotriose [periplasm]. maltotriose diffusion extracellular to periplasm, no gene assigned.
- ATP [cytosol] + H2O [cytosol] + maltotriose [periplasm] => ADP [cytosol] + H+ [cytosol] + maltotriose [cytosol] + phosphate [cytosol]. Maltotriose transport via ABC system, periplasmatic (EC 3.6.3), no gene assigned.
- Maltose [extracellular space] <=> Maltose [periplasm]. Maltose diffusion extracellular to periplasm, no gene assigned.
- ATP [cytosol] + H2O [cytosol] + Maltose [periplasm] => ADP [cytosol] + H+ [cytosol] + Maltose [cytosol] + phosphate [cytosol]. maltose transport via ABC system, periplasmatic (EC 3.6.3.19), no gene assigned.
- Maltose [periplasm] + Phosphoenolpyruvate [cytosol] => Maltose 6-phosphate [cytosol] + Pyruvate [cytosol]. maltose transport via PEP:Pyr PTS, periplasmatic, no gene assigned.
- D-Mannose [extracellular space] <=> D-Mannose [periplasm]. D-Mannose diffusion extracellular to periplasm, no gene assigned.
- ATP [cytosol] + H2O [cytosol] + D-Mannose [periplasm] => ADP [cytosol] + H+ [cytosol] + D-Mannose [cytosol] + phosphate [cytosol]. mannose transport via ABC transporter, periplasmatic, no gene assigned.
- D-Mannose [periplasm] + Phosphoenolpyruvate [cytosol] => D-Mannose 6-phosphate [cytosol] + Pyruvate [cytosol]. D-mannose transport via PEP:Pyr PTS, periplasmatic, no gene assigned.
- L-methionyl-L-alanine [extracellular space] <=> L-methionyl-L-alanine [periplasm]. L-methionyl-L-alanine diffusion extracellular to periplasm, no gene assigned.
- ATP [cytosol] + H2O [cytosol] + L-methionyl-L-alanine [periplasm] => ADP [cytosol] + H+ [cytosol] + L-methionyl-L-alanine [cytosol] + phosphate [cytosol]. L-methionyl-L-alanine transport via ABC system, periplasmatic, no gene assigned.
- L-methionine-R-sulfoxide [extracellular space] <=> L-methionine-R-sulfoxide [periplasm]. L-methionine-R-sulfoxide diffusion extracellular to periplasm, no gene assigned.
- ATP [cytosol] + H2O [cytosol] + L-methionine-R-sulfoxide [periplasm] => ADP [cytosol] + H+ [cytosol] + L-methionine-R-sulfoxide [cytosol] + phosphate [cytosol]. L-methionine R-oxide transport via ABC system, periplasmatic, no gene assigned.
- L-Methionine Sulfoxide [extracellular space] <=> L-Methionine Sulfoxide [periplasm]. L-Methionine Sulfoxide diffusion extracellular to periplasm, no gene assigned.
- ATP [cytosol] + H2O [cytosol] + L-Methionine Sulfoxide [periplasm] => ADP [cytosol] + H+ [cytosol] + L-Methionine Sulfoxide [cytosol] + phosphate [cytosol]. L-methionine S-oxide transport via ABC system, periplasmatic, no gene assigned.
- D-Methionine [extracellular space] <=> D-Methionine [periplasm]. D-Methionine diffusion extracellular to periplasm, no gene assigned.
- ATP [cytosol] + H2O [cytosol] + D-Methionine [periplasm] => ADP [cytosol] + H+ [cytosol] + D-Methionine [cytosol] + phosphate [cytosol]. D-methionine transport via ABC system, periplasmatic, no gene assigned.
- L-methionine [extracellular space] <=> L-methionine [periplasm]. L-methionine diffusion extracellular to periplasm, no gene assigned.
- ATP [cytosol] + H2O [cytosol] + L-methionine [periplasm] => ADP [cytosol] + H+ [cytosol] + L-methionine [cytosol] + phosphate [cytosol]. L-methionine transport via ABC system, periplasmatic, no gene assigned.
- magnesium [extracellular space] <=> magnesium [periplasm]. magnesium diffusion extracellular to periplasm, no gene assigned.
- ATP [cytosol] + H2O [cytosol] + magnesium [periplasm] => ADP [cytosol] + H+ [cytosol] + magnesium [cytosol] + phosphate [cytosol]. magnesium transport via ABC system, periplasmatic, no gene assigned.
- magnesium [cytosol] <=> magnesium [periplasm]. magnesium transport in/out via permease (no H+), periplasmatic, no gene assigned.
- Mn2+ [extracellular space] <=> Mn2+ [periplasm]. Mn2+ diffusion extracellular to periplasm, no gene assigned.
- ATP [cytosol] + H2O [cytosol] + Mn2+ [periplasm] => ADP [cytosol] + H+ [cytosol] + Mn2+ [cytosol] + phosphate [cytosol]. manganese transport via ABC system, periplasmatic, no gene assigned.
- H+ [periplasm] + Mn2+ [periplasm] => H+ [cytosol] + Mn2+ [cytosol]. manganese transport in via proton symport, periplasmatic, no gene assigned.
- D-Mannitol [extracellular space] <=> D-Mannitol [periplasm]. D-Mannitol diffusion extracellular to periplasm, no gene assigned.
- D-Mannitol [periplasm] + Phosphoenolpyruvate [cytosol] => D-Mannitol 1-phosphate [cytosol] + Pyruvate [cytosol]. mannitol transport via PEP:Pyr PTS, periplasmatic, no gene assigned.
- 3-(n-Morpholino)Propanesulfonic Acid [extracellular space] <=> 3-(n-Morpholino)Propanesulfonic Acid [periplasm]. 3-(n-Morpholino)Propanesulfonic Acid diffusion extracellular to periplasm, no gene assigned.
- ATP [cytosol] + H2O [cytosol] + 3-(n-Morpholino)Propanesulfonic Acid [periplasm] => ADP [cytosol] + H+ [cytosol] + 3-(n-Morpholino)Propanesulfonic Acid [cytosol] + phosphate [cytosol]. MOPS transport via ABC system, periplasmatic, no gene assigned.
- methanesulfonate [extracellular space] <=> methanesulfonate [periplasm]. methanesulfonate diffusion extracellular to periplasm, no gene assigned.
- ATP [cytosol] + H2O [cytosol] + methanesulfonate [periplasm] => ADP [cytosol] + H+ [cytosol] + methanesulfonate [cytosol] + phosphate [cytosol]. methanesulfonate transport via ABC system (periplasm), periplasmatic, no gene assigned.
- Sodium [extracellular space] <=> Sodium [periplasm]. Sodium diffusion extracellular to periplasm, no gene assigned.
- H+ [periplasm] + Sodium [cytosol] => H+ [cytosol] + Sodium [periplasm]. sodium transport out via proton antiport, periplasmatic, no gene assigned.
- Nitrosochloramphenicol [extracellular space] <=> Nitrosochloramphenicol [periplasm]. Nitrosochloramphenicol diffusion extracellular to periplasm, no gene assigned.
- Nitrosochloramphenicol [periplasm] <=> Nitrosochloramphenicol [cytosol]. Nitrosochloramphenicol transport, reversible, hypothetical reaction, periplasmatic, no gene assigned.
- Ammonium [periplasm] <=> Ammonium [cytosol]. Transport of Ammonium ion, periplasmatic, no gene assigned.
- Ammonium [extracellular space] <=> Ammonium [periplasm]. Ammonium diffusion extracellular to periplasm, no gene assigned.
- NMN [extracellular space] <=> NMN [periplasm]. NMN diffusion extracellular to periplasm, no gene assigned.
- NMN [periplasm] => NMN [cytosol]. NMN permease, periplasmatic, no gene assigned.
- Nitrite [extracellular space] <=> Nitrite [periplasm]. Nitrite diffusion extracellular to periplasm, no gene assigned.
- H+ [periplasm] + Nitrite [periplasm] <=> H+ [cytosol] + Nitrite [cytosol]. nitrite transport in via proton symport, reversible, periplasmatic, no gene assigned.
- Nitrate [extracellular space] <=> Nitrate [periplasm]. Nitrate diffusion extracellular to periplasm, no gene assigned.
- H+ [periplasm] + Nitrate [periplasm] => H+ [cytosol] + Nitrate [cytosol]. nitrate transport in via proton symport, periplasmatic, no gene assigned.
- Nitrazepam, Benzalin, Neozepam [extracellular space] <=> Nitrazepam, Benzalin, Neozepam [periplasm]. Nitrazepam, Benzalin, Neozepam diffusion extracellular to periplasm, no gene assigned.
- Nitrazepam, Benzalin, Neozepam [periplasm] <=> Nitrazepam, Benzalin, Neozepam [cytosol]. Nitrazepam transport, reversible, hypothetical reaction, periplasmatic, no gene assigned.
- O2 [extracellular space] <=> O2 [periplasm]. O2 diffusion extracellular to periplasm, no gene assigned.
- O2 [periplasm] <=> O2 [cytosol]. O2 Transport (Diffusion), periplasmatic, no gene assigned.
- octadecanoate (n-C18:0) [extracellular space] <=> octadecanoate (n-C18:0) [periplasm]. octadecanoate (n-C18:0) diffusion extracellular to periplasm, no gene assigned.
- H+ [periplasm] + octadecanoate (n-C18:0) [periplasm] => H+ [cytosol] + octadecanoate (n-C18:0) [cytosol]. Octadecanoate transport via proton symport, periplasmatic, no gene assigned.
- oxalate(2-) [cytosol] => oxalate(2-) [periplasm]. Oxalate secretion by diffusion, periplasmatic, no gene assigned.
- oxalate(2-) [extracellular space] <=> oxalate(2-) [periplasm]. oxalate(2-) diffusion extracellular to periplasm, no gene assigned.
- Lead [extracellular space] <=> Lead [periplasm]. Lead diffusion extracellular to periplasm, no gene assigned.
- ATP [cytosol] + H2O [cytosol] + Lead [cytosol] => ADP [cytosol] + H+ [cytosol] + Lead [periplasm] + phosphate [cytosol]. Lead (Pb+2) ABC transporter, periplasmatic, no gene assigned.
- L-phenylalanine [extracellular space] <=> L-phenylalanine [periplasm]. L-phenylalanine diffusion extracellular to periplasm, no gene assigned.
- H+ [periplasm] + L-phenylalanine [periplasm] <=> H+ [cytosol] + L-phenylalanine [cytosol]. L-phenylalanine reversible transport via proton symport, periplasmatic, no gene assigned.
- keto-phenylpyruvate [extracellular space] <=> keto-phenylpyruvate [periplasm]. keto-phenylpyruvate diffusion extracellular to periplasm, no gene assigned.
- H+ [periplasm] + keto-phenylpyruvate [periplasm] <=> H+ [cytosol] + keto-phenylpyruvate [cytosol]. Phenylpyruvate transport in via proton symport reversible, periplasmatic, no gene assigned.
- ATP [cytosol] + H2O [cytosol] + phosphate [periplasm] => ADP [cytosol] + H+ [cytosol] + 2 phosphate [cytosol]. phosphate transport via ABC system, periplasmatic, no gene assigned.
- H+ [periplasm] + phosphate [periplasm] => H+ [cytosol] + phosphate [cytosol]. PIt6b irreversible, periplasmatic, no gene assigned.
- 3 Sodium [periplasm] + phosphate [periplasm] => 3 Sodium [cytosol] + phosphate [cytosol]. PIt7ir, periplasmatic, no gene assigned.
- phosphate [extracellular space] <=> phosphate [periplasm]. hydrogenphosphate diffusion extracellular to periplasm, no gene assigned.
- (R)-Pantothenate [extracellular space] <=> (R)-Pantothenate [periplasm]. (R)-Pantothenate diffusion extracellular to periplasm, no gene assigned.
- Sodium [periplasm] + (R)-Pantothenate [periplasm] => Sodium [cytosol] + (R)-Pantothenate [cytosol]. Pantothenate sodium symporter, periplasmatic, no gene assigned.
- Propionate [extracellular space] <=> Propionate [periplasm]. propionate diffusion extracellular to periplasm, no gene assigned.
- H+ [periplasm] + Propionate [periplasm] => H+ [cytosol] + Propionate [cytosol]. propionate transport in via proton symport irreversible, periplasmatic, no gene assigned.
- H+ [cytosol] + Propionate [cytosol] <=> H+ [periplasm] + Propionate [periplasm]. Propionate transport via proton symport reversible, periplasmatic, no gene assigned.
- Diphosphate [cytosol] => Diphosphate [periplasm]. Diphosphate exporter, periplasmatic, no gene assigned.
- Diphosphate [extracellular space] <=> Diphosphate [periplasm]. Diphosphate diffusion extracellular to periplasm, no gene assigned.
- Phenylpropanoate [extracellular space] <=> Phenylpropanoate [periplasm]. Phenylpropanoate diffusion extracellular to periplasm, no gene assigned.
- H+ [periplasm] + Phenylpropanoate [periplasm] <=> H+ [cytosol] + Phenylpropanoate [cytosol]. 3-phenylpropionate transport via proton symport, reversible, periplasmatic, no gene assigned.
- L-proline [extracellular space] <=> L-proline [periplasm]. L-proline diffusion extracellular to periplasm, no gene assigned.
- L-proline [periplasm] <=> L-proline [cytosol]. Transport of Proline via Pat4, periplasmatic, no gene assigned.
- ATP [cytosol] + H2O [cytosol] + L-proline [periplasm] => ADP [cytosol] + H+ [cytosol] + phosphate [cytosol] + L-proline [cytosol]. L-proline transport via ABC system, periplasmatic, no gene assigned.
- H+ [periplasm] + L-proline [periplasm] => H+ [cytosol] + L-proline [cytosol]. L proline transport in via proton symport, periplasmatic, no gene assigned.
- Sodium [periplasm] + L-proline [periplasm] => Sodium [cytosol] + L-proline [cytosol]. Na+/Proline-L Symporter, periplasmatic, no gene assigned.
- Putrescine [extracellular space] <=> Putrescine [periplasm]. Putrescine diffusion extracellular to periplasm, no gene assigned.
- ATP [cytosol] + H2O [cytosol] + Putrescine [periplasm] => ADP [cytosol] + H+ [cytosol] + phosphate [cytosol] + Putrescine [cytosol]. Putrescine-ABC transport, periplasmatic (EC 3.6.3.31), no gene assigned.
- H+ [periplasm] + Putrescine [periplasm] => H+ [cytosol] + Putrescine [cytosol]. putrescine transport in via proton symport, periplasmatic, no gene assigned.
- Pyridoxamine [extracellular space] <=> Pyridoxamine [periplasm]. Pyridoxamine diffusion extracellular to periplasm, no gene assigned.
- ATP [cytosol] + H2O [cytosol] + Pyridoxamine [periplasm] => ADP [cytosol] + H+ [cytosol] + phosphate [cytosol] + Pyridoxamine [cytosol]. Pyridoxamine transport via ECF transporter, periplasmatic, no gene assigned.
- Pyridoxine [extracellular space] <=> Pyridoxine [periplasm]. Pyridoxine diffusion extracellular to periplasm, no gene assigned.
- ATP [cytosol] + H2O [cytosol] + Pyridoxine [periplasm] => ADP [cytosol] + H+ [cytosol] + phosphate [cytosol] + Pyridoxine [cytosol]. Pyridoxine transport via ECF transporter, periplasmatic, no gene assigned.
- Pyridoxal [extracellular space] <=> Pyridoxal [periplasm]. Pyridoxal diffusion extracellular to periplasm, no gene assigned.
- ATP [cytosol] + H2O [cytosol] + Pyridoxal [periplasm] => ADP [cytosol] + H+ [cytosol] + phosphate [cytosol] + Pyridoxal [cytosol]. Pyridoxal transport via ECF transporter, periplasmatic, no gene assigned.
- R406 [extracellular space] <=> R406 [periplasm]. R406 diffusion extracellular to periplasm, no gene assigned.
- R788 (Fostamatinib) [extracellular space] <=> R788 (Fostamatinib) [periplasm]. R788 (Fostamatinib) diffusion extracellular to periplasm, no gene assigned.
- D-ribose [extracellular space] <=> D-ribose [periplasm]. D-ribose diffusion extracellular to periplasm, no gene assigned.
- ATP [cytosol] + H2O [cytosol] + D-ribose [periplasm] => ADP [cytosol] + H+ [cytosol] + phosphate [cytosol] + D-ribose [cytosol]. D-ribose transport via ABC system, periplasmatic (EC 3.6.3.17), no gene assigned.
- ATP [cytosol] + H2O [cytosol] + D-ribose [cytosol] => ADP [cytosol] + H+ [cytosol] + phosphate [cytosol] + D-ribose [periplasm]. D-ribose transport out via ABC system, periplasmatic, no gene assigned.
- Salicin [extracellular space] <=> Salicin [periplasm]. Salicin diffusion extracellular to periplasm, no gene assigned.
- Phosphoenolpyruvate [cytosol] + Salicin [periplasm] => Pyruvate [cytosol] + Salicin 6-phosphate [cytosol]. salicin transport via PEP:Pyr PTS, periplasmatic, no gene assigned.
- D-glucitol [extracellular space] <=> D-glucitol [periplasm]. D-glucitol diffusion extracellular to periplasm, no gene assigned.
- Phosphoenolpyruvate [cytosol] + D-glucitol [periplasm] => Pyruvate [cytosol] + D-Sorbitol 6-phosphate [cytosol]. D sorbitol transport via PEPPyr PTS, periplasmatic, no gene assigned.
- H+ [periplasm] + D-glucitol [periplasm] <=> H+ [cytosol] + D-glucitol [cytosol]. D sorbitol transport in via proton symport, periplasmatic, no gene assigned.
- D-serine [extracellular space] <=> D-serine [periplasm]. D-serine diffusion extracellular to periplasm, no gene assigned.
- H+ [periplasm] + D-serine [periplasm] <=> H+ [cytosol] + D-serine [cytosol]. d_Serine transport via proton symport, periplasmatic, no gene assigned.
- L-serine [extracellular space] <=> L-serine [periplasm]. L-serine diffusion extracellular to periplasm, no gene assigned.
- H+ [periplasm] + L-serine [periplasm] <=> H+ [cytosol] + L-serine [cytosol]. L-serine reversible transport via proton symport, periplasmatic, no gene assigned.
- sulfate [extracellular space] <=> sulfate [periplasm]. sulfate diffusion extracellular to periplasm, no gene assigned.
- H+ [periplasm] + sulfate [periplasm] <=> H+ [cytosol] + sulfate [cytosol]. sulfate transport in via proton symport, periplasmatic, no gene assigned.
- ATP [cytosol] + H2O [cytosol] + sulfate [periplasm] => ADP [cytosol] + H+ [cytosol] + phosphate [cytosol] + sulfate [cytosol]. sulfate transport via ABC system, periplasmatic (EC 3.6.3.25), no gene assigned.
- Spermidine [extracellular space] <=> Spermidine [periplasm]. Spermidine diffusion extracellular to periplasm, no gene assigned.
- ATP [cytosol] + H2O [cytosol] + Spermidine [periplasm] => ADP [cytosol] + H+ [cytosol] + phosphate [cytosol] + Spermidine [cytosol]. spermidine transport via ABC system, periplasmatic (EC 3.6.3.31), no gene assigned.
- H+ [cytosol] + Serotonin [cytosol] => H+ [periplasm] + Serotonin [periplasm]. Dopamine transport out via proton symport, periplasmatic, no gene assigned.
- Serotonin [extracellular space] <=> Serotonin [periplasm]. serotonin(1+) diffusion extracellular to periplasm, no gene assigned.
- Sucrose [extracellular space] <=> Sucrose [periplasm]. Sucrose diffusion extracellular to periplasm, no gene assigned.
- Phosphoenolpyruvate [cytosol] + Sucrose [periplasm] => Pyruvate [cytosol] + Sucrose 6-phosphate [cytosol]. sucrose transport via PEP:Pyr PTS, periplasmatic, no gene assigned.
- sulfoacetate [extracellular space] <=> sulfoacetate [periplasm]. sulfoacetate diffusion extracellular to periplasm, no gene assigned.
- ATP [cytosol] + H2O [cytosol] + sulfoacetate [periplasm] => ADP [cytosol] + H+ [cytosol] + phosphate [cytosol] + sulfoacetate [cytosol]. sulfoacetate transport via ABC system, periplasmatic, no gene assigned.
- Taurine [extracellular space] <=> Taurine [periplasm]. Taurine diffusion extracellular to periplasm, no gene assigned.
- ATP [cytosol] + H2O [cytosol] + Taurine [periplasm] => ADP [cytosol] + H+ [cytosol] + phosphate [cytosol] + Taurine [cytosol]. taurine transport via ABC system, periplasmatic (EC 3.6.3.36), no gene assigned.
- Tetrathionate [extracellular space] <=> Tetrathionate [periplasm]. Tetrathionate diffusion extracellular to periplasm, no gene assigned.
- Thiamin [extracellular space] <=> Thiamin [periplasm]. Thiamin diffusion extracellular to periplasm, no gene assigned.
- ATP [cytosol] + H2O [cytosol] + Thiamin [periplasm] => ADP [cytosol] + H+ [cytosol] + phosphate [cytosol] + Thiamin [cytosol]. thiamine transport via ABC system, periplasmatic, no gene assigned.
- H+ [cytosol] + Thiamin [periplasm] <=> H+ [periplasm] + Thiamin [cytosol]. Thiamine Transport in via Proton Antiport, periplasmatic, no gene assigned.
- Thymidine [extracellular space] <=> Thymidine [periplasm]. Thymidine diffusion extracellular to periplasm, no gene assigned.
- H+ [periplasm] + Thymidine [periplasm] <=> H+ [cytosol] + Thymidine [cytosol]. Thymidine Transport in via Proton Symport Reversible, periplasmatic, no gene assigned.
- Trimethylamine N-oxide [extracellular space] <=> Trimethylamine N-oxide [periplasm]. Trimethylamine N-oxide diffusion extracellular to periplasm, no gene assigned.
- trimethylamine [extracellular space] <=> trimethylamine [periplasm]. trimethylamine diffusion extracellular to periplasm, no gene assigned.
- H+ [periplasm] + trimethylamine [periplasm] <=> H+ [cytosol] + trimethylamine [cytosol]. Trimethylamine transport via proton symport, reversible, periplasmatic, no gene assigned.
- Trehalose [extracellular space] <=> Trehalose [periplasm]. Trehalose diffusion extracellular to periplasm, no gene assigned.
- Phosphoenolpyruvate [cytosol] + Trehalose [periplasm] => Pyruvate [cytosol] + alpha,alpha-Trehalose 6-phosphate [cytosol]. trehalose transport via PEP:Pyr PTS, periplasmatic (EC 2.7.1.69), no gene assigned.
- L-tryptophan [extracellular space] <=> L-tryptophan [periplasm]. L-tryptophan diffusion extracellular to periplasm, no gene assigned.
- H+ [periplasm] + L-tryptophan [periplasm] <=> H+ [cytosol] + L-tryptophan [cytosol]. L-tryptophan reversible transport via proton symport, periplasmatic, no gene assigned.
- H+ [cytosol] + Tryptamine [cytosol] => H+ [periplasm] + Tryptamine [periplasm]. Tryptamine transport out via proton symport, periplasmatic, no gene assigned.
- Tryptamine [extracellular space] <=> Tryptamine [periplasm]. Tryptamine diffusion extracellular to periplasm, no gene assigned.
- thiosulfate(2-) [extracellular space] <=> thiosulfate(2-) [periplasm]. thiosulfate(2-) diffusion extracellular to periplasm, no gene assigned.
- ATP [cytosol] + H2O [cytosol] + thiosulfate(2-) [periplasm] => ADP [cytosol] + H+ [cytosol] + phosphate [cytosol] + thiosulfate(2-) [cytosol]. thiosulfate transport via ABC system, periplasmatic (EC 3.6.3.25), no gene assigned.
- tetradecanoate (n-C14:0) [extracellular space] <=> tetradecanoate (n-C14:0) [periplasm]. tetradecanoate (n-C14:0) diffusion extracellular to periplasm, no gene assigned.
- H+ [periplasm] + tetradecanoate (n-C14:0) [periplasm] => H+ [cytosol] + tetradecanoate (n-C14:0) [cytosol]. Tetradecanoate transport via proton symport, periplasmatic, no gene assigned.
- L-tyrosine [extracellular space] <=> L-tyrosine [periplasm]. L-tyrosine diffusion extracellular to periplasm, no gene assigned.
- uracil [extracellular space] <=> uracil [periplasm]. uracil diffusion extracellular to periplasm, no gene assigned.
- H+ [periplasm] + uracil [periplasm] => H+ [cytosol] + uracil [cytosol]. uracil transport in via proton symport, periplasmatic, no gene assigned.
- Uridine [extracellular space] <=> Uridine [periplasm]. Uridine diffusion extracellular to periplasm, no gene assigned.
- H+ [periplasm] + Uridine [periplasm] <=> H+ [cytosol] + Uridine [cytosol]. Uridine Transport in via Proton Symport Reversible, periplasmatic, no gene assigned.
- L-valine [extracellular space] <=> L-valine [periplasm]. L-valine diffusion extracellular to periplasm, no gene assigned.
- ATP [cytosol] + H2O [cytosol] + L-valine [periplasm] => ADP [cytosol] + H+ [cytosol] + phosphate [cytosol] + L-valine [cytosol]. L-valine transport via ABC system, periplasmatic, no gene assigned.
- H+ [periplasm] + L-valine [periplasm] <=> H+ [cytosol] + L-valine [cytosol]. L-valine reversible transport via proton symport, periplasmatic, no gene assigned.
- Xanthine [extracellular space] <=> Xanthine [periplasm]. Xanthine diffusion extracellular to periplasm, no gene assigned.
- H+ [periplasm] + Xanthine [periplasm] => H+ [cytosol] + Xanthine [cytosol]. xanthine transport in via proton symport, periplasmatic, no gene assigned.
- xanthosine [extracellular space] <=> xanthosine [periplasm]. xanthosine diffusion extracellular to periplasm, no gene assigned.
- H+ [periplasm] + xanthosine [periplasm] <=> H+ [cytosol] + xanthosine [cytosol]. Xanthosine transport via proton symport (periplasm), periplasmatic, no gene assigned.
- aldehydo-D-xylose [extracellular space] <=> aldehydo-D-xylose [periplasm]. aldehydo-D-xylose diffusion extracellular to periplasm, no gene assigned.
- aldehydo-D-xylose [periplasm] <=> aldehydo-D-xylose [cytosol]. D-Xylose Reversible Transport, periplasmatic, no gene assigned.